RNA degradation - Paludibacterium flexuosum
KEGG pathway pflx03018
Organism: Paludibacterium flexuosum (Prokaryotes > Bacteria > Betaproteobacteria > Paludibacterium)
The steps and any description are KEGG's general ones. This genome's genes are matched to them by orthology.
Only part of this genome's gene assignments is listed here.
Class: Genetic Information Processing > Folding, sorting and degradation

Genes:
* ppk1 (THUN1379_30440): polyphosphate kinase [K00937; EC 2.7.4.1]
* pnp (THUN1379_01690): polyribonucleotide nucleotidyltransferase [K00962; EC 2.7.7.8]
* rho (THUN1379_00150): transcription termination factor Rho [K03628]
* dnaK (THUN1379_14740): molecular chaperone DnaK [K04043]
* groL (THUN1379_28050): chaperonin GroEL [K04077; EC 5.6.1.7]
